Lipoate biosynthesis in Aquifex aeolicus VF5

Genome GCF_000008625.1 (Aquificota); 2 of 3 orthologous groups present.

- LipA, Lipoate synthase (COG0320; EC 2.8.1.8): AQ_RS05325 (WP_010880870.1, 276 aa)
- LplA, Lipoate-protein ligase A (COG0095; EC 6.3.1.20): AQ_RS01070 (WP_010880120.1, 217 aa), AQ_RS06365 (WP_164930744.1, 726 aa), AQ_RS07645 (WP_010881270.1, 345 aa)
Not found in this genome: LipB (COG0321)
